Cell wall biosynthesis in Exiguobacterium aurantiacum DSM 6208
Subsystem of AGORA2 Exiguobacterium aurantiacum DSM 6208, a genome-scale metabolic model of Exiguobacterium aurantiacum DSM 6208, version 2.01. It holds 54 reactions and 28 genes.

1. R07384
   CMP + 2 H+ + Plasmenylethanolamine <-> 1-Alkenyl-2-acylglycerol + CDP-ethanolamine(1-)  (cytosol)
   Genes: g.241173.CDS.2089

2. CDP-glycerol polyglycerophosphate glycerophosphotransferase
   N-Acetyl-beta-D-mannosaminyl-1,4-N-acetyl-D- glucosaminyldiphosphoundecaprenol + 45 CDPglycerol <-> 45 CMP + 45 H+ + Prenol-45n teichoic acid  (cytosol)

3. D-alanine-polyphosphoribitol ligase
   45 D-alanine + 45 ATP + Prenol-45n teichoic acid -> 45 AMP + 45 H2O + 45 Diphosphate + Prenol-45n teichoic acid-alanine substituted  (cytosol)

4. Teichoic acid D-alanine substituted export
   Peptidoglycan polymer (n-1 subunits) + Prenol-45n teichoic acid-alanine substituted <-> glycerol teichoic acid (n=45), linked, D-ala substituted + Undecaprenyl phosphate  (cytosol)
   Genes: g.241173.CDS.1148 and g.241173.CDS.1368

5. UDP-N-acetylglucosamine:undecaprenylphosphate N-acetylglucosamine -1-phosphate transferase, EC 2.7.8.33
   UDP-N-acetyl-alpha-D-glucosamine(2-) + Undecaprenyl phosphate -> UMP + Undecaprenyl diphospho N-acetyl-glucosamine  (cytosol)
   Genes: g.241173.CDS.1242

6. Minor teichoic acid synthesis (n=30)
   H2O + 30 UDP-N-acetyl-D-galactosamine(2-) + 30 UDPglucose <-> minor teichoic acid (acetylgalactosamine glucose phosphate, n=30) + 30 UDP + 30 UMP  (cytosol)

7. phospho-N-acetylmuramoyl-pentapeptide-transferase (gamma-glutamate), EC 2.7.8.13
   UDP-N-acetylmuramoyl-L-alanyl-gamma-D-glutamyl-L-lysyl-D-alanyl-D-alanine + Undecaprenyl phosphate -> Undecaprenyl-diphospho-N-acetylmuramoyl-L-alanyl-gamma-D-glutamyl-L-lysyl-D-alanyl-D-alanine + UMP  (cytosol)
   Genes: g.241173.CDS.2089

8. UDP-N-acetylglucosamine-N-acetylmuramyl-(pentapeptide)pyrophosphoryl-undecaprenol N-acetylglucosamine transferase, EC 2.4.1.227
   Undecaprenyl-diphospho-N-acetylmuramoyl-L-alanyl-gamma-D-glutamyl-L-lysyl-D-alanyl-D-alanine + UDP-N-acetyl-alpha-D-glucosamine(2-) -> H+ + Undecaprenyl-diphospho-N-acetylmuramoyl-(N-acetylglucosamine)-L-alanyl-gamma-D-glutamyl-L-lysyl-D-alanyl-D-alanine + UDP  (cytosol)
   Genes: g.241173.CDS.2572

9. glutamine synthetase (uaaGgla), EC 6.3.1.2
   ATP + Ammonium + Undecaprenyl-diphospho-N-acetylmuramoyl-(N-acetylglucosamine)-L-alanyl-gamma-D-glutamyl-L-lysyl-D-alanyl-D-alanine -> ADP + H+ + phosphate + Undecaprenyl-diphospho-N-acetylmuramoyl-(N-acetylglucosamine)-L-alanyl-D-isoglutaminyl-L-lysyl-D-alanyl-D-alanine  (cytosol)
   Genes: g.241173.CDS.1509 or g.241173.CDS.1789

10. phospho-N-acetylmuramoyl-pentapeptide-transferase (meso-2,6-diaminopimelate), EC 2.7.8.13
   Undecaprenyl phosphate + UDP-N-acetylmuramoyl-L-alanyl-D-glutamyl-meso-2,6-diaminopimeloyl-D-alanyl-D-alanine -> Undecaprenyl-diphospho-N-acetylmuramoyl-L-alanyl-D-glutamyl-meso-2,6-diaminopimeloyl-D-alanyl-D-alanine + UMP  (cytosol)
   Genes: g.241173.CDS.2089

11. UDP-N-acetylglucosamine-N-acetylmuramyl-(pentapeptide)pyrophosphoryl-undecaprenol N-acetylglucosamine transferase, EC 2.4.1.227
   UDP-N-acetyl-alpha-D-glucosamine(2-) + Undecaprenyl-diphospho-N-acetylmuramoyl-L-alanyl-D-glutamyl-meso-2,6-diaminopimeloyl-D-alanyl-D-alanine -> H+ + Undecaprenyl-diphospho-N-acetylmuramoyl-(N-acetylglucosamine)-L-ala-D-glu-meso-2,6-diaminopimeloyl-D-ala-D-ala + UDP  (cytosol)
   Genes: g.241173.CDS.2572

12. glutamine synthetase (uaagmda), EC 6.3.1.2
   ATP + Ammonium + Undecaprenyl-diphospho-N-acetylmuramoyl-(N-acetylglucosamine)-L-ala-D-glu-meso-2,6-diaminopimeloyl-D-ala-D-ala -> ADP + H+ + phosphate + Undecaprenyl-diphospho-N-acetylmuramoyl-(N-acetylglucosamine)-L-alanyl-D-glutaminyl-meso-2,6-diaminopimeloyl-D-alanyl-D-alanine  (cytosol)
   Genes: g.241173.CDS.1789 or g.241173.CDS.1509

13. Peptidoglycan subunit synthesis
   Peptidoglycan polymer (n-1 subunits) + H+ + Undecaprenyl-diphospho-N-acetylmuramoyl-(N-acetylglucosamine)-L-ala-D-glu-meso-2,6-diaminopimeloyl-D-ala-D-ala -> Peptidoglycan polymer (n subunits) + CO2 + Undecaprenyl diphosphate  (cytosol)
   Genes: g.241173.CDS.2461 or g.241173.CDS.2625 or g.241173.CDS.1880

14. undecaprenyl-diphosphatase, EC 3.6.1.27
   H2O + Undecaprenyl diphosphate -> H+ + phosphate + Undecaprenyl phosphate  (cytosol)
   Genes: g.241173.CDS.1691 or g.241173.CDS.323

15. Teichoic acid glucose substituted export
   Peptidoglycan polymer (n-1 subunits) + Prenol-45n teichoic acid-glucose substituted <-> glycerol teichoic acid (n=45), linked, glucose substituted + Undecaprenyl phosphate  (cytosol)
   Genes: g.241173.CDS.1148 and g.241173.CDS.1368

16. Teichoic acid unsubstituted export
   Peptidoglycan polymer (n-1 subunits) + Prenol-45n teichoic acid <-> glycerol teichoic acid (n=45), linked, unsubstituted + Undecaprenyl phosphate  (cytosol)
   Genes: g.241173.CDS.1148 and g.241173.CDS.1368

17. Polyglycerol-phosphate alpha-glucosyltransferase
   Prenol-45n teichoic acid + 45 UDPglucose <-> 45 H+ + Prenol-45n teichoic acid-glucose substituted + 45 UDP  (cytosol)

18. Ethanolamine ammonia-lyase, EC 4.3.1.7
   Ethanolamine -> Acetaldehyde + Ammonium  (cytosol)
   Genes: g.241173.CDS.827

19. glucosamine-1-phosphate N-acetyltransferase, EC 2.3.1.157
   Acetyl-CoA + D-Glucosamine 1-phosphate -> N-Acetyl-D-glucosamine 1-phosphate + CoA + H+  (cytosol)
   Genes: g.241173.CDS.427 and g.241173.CDS.427

20. glutamine synthetase (uaaAgld), EC 6.3.1.2
   ATP + Ammonium + Undecaprenyl-diphospho-N-acetylmuramoyl-(N-acetylglucosamine)-L-alanyl-D-glutamyl-L-lysyl-D-alanyl-D-alanine -> ADP + H+ + phosphate + Undecaprenyl-diphospho-N-acetylmuramoyl-(N-acetylglucosamine)-L-alanyl-D-glutaminyl-L-lysyl-D-alanyl-D-alanine  (cytosol)
   Genes: g.241173.CDS.1789 or g.241173.CDS.1509

21. Hexadecanoyl(palmitoyl)-glycerol-3-phosphate O-acyltransferase
   Glycerol 3-phosphate + fa6coa,Iso-C16:0 CoA Isohexadecanoyl-CoA <-> 1-hexadecanoyl-sn-glycerol 3-phosphate + CoA  (cytosol)
   Genes: g.241173.CDS.1065 and (g.241173.CDS.2864 or g.241173.CDS.2421)

22. isoheptadecanoyl-UDP-glucosyltransferase (monoglucosyl)
   1,2-Diisoheptadecanoyl-sn-glycerol + UDPglucose <-> H+ + Monoglucosyl-1,2 diisoheptadecanoylglycerol + UDP  (cytosol)

23. isoheptadecanoyl-UDP-glucosyltransferase (diglucosyl)
   Monoglucosyl-1,2 diisoheptadecanoylglycerol + UDPglucose <-> Diglucosyl-1,2 diisoheptadecanoylglycerol + H+ + UDP  (cytosol)

24. isoheptadecanoyl-lipoteichoic acid synthesis (n=24), linked, unsubstituted, EC 2.7.8.12
   24 CDPglycerol + Diglucosyl-1,2 diisoheptadecanoylglycerol <-> 24 CMP + 24 H+ + Isoheptadecanoyllipoteichoic acid (n=24), linked, unsubstituted  (cytosol)

25. Isoheptadecanoyl-lipoteichoic acid synthesis n=24 linked glucose substituted
   Isoheptadecanoyllipoteichoic acid (n=24), linked, unsubstituted + 24 UDPglucose <-> 24 H+ + Isoheptadecanoyllipoteichoic acid (n=24), linked, glucose substituted + 24 UDP  (cytosol)

26. Isoheptadecanoyl-lipoteichoic acid synthesis n=24 unlinked D-alanine substituted
   24 D-alanine + 24 ATP + Isoheptadecanoyllipoteichoic acid (n=24), linked, unsubstituted -> 24 AMP + 24 H2O + Isoheptadecanoyllipoteichoic acid (n=24), linked, D-alanine substituted + 24 Diphosphate  (cytosol)

27. isoheptadecanoyl-lipoteichoic acid synthesis (n=24), linked, N-acetylglucosamine substituted, EC 2.7.8.-
   Isoheptadecanoyllipoteichoic acid (n=24), linked, unsubstituted + 24 UDP-N-acetyl-alpha-D-glucosamine(2-) <-> 24 H+ + Isoheptadecanoyllipoteichoic acid (n=24), linked, N-acetyl-D-glucosamine + 24 UDP  (cytosol)
   Genes: g.241173.CDS.1242

28. phosphoglucosamine mutase, EC 5.4.2.10
   D-Glucosamine 1-phosphate <-> D-Glucosamine 6-phosphate  (cytosol)
   Genes: g.241173.CDS.253

29. Stearoyl-glycerol-3-phosphate O-acyltransferase
   Glycerol 3-phosphate + Stearoyl-CoA (n-C18:0CoA) -> 1-octadecanoyl-sn-glycerol 3-phosphate + CoA  (cytosol)
   Genes: g.241173.CDS.1065 and (g.241173.CDS.2864 or g.241173.CDS.2421)

30. Stearoyl-UDP-glucosyltransferase monoglucosyl
   1,2-Diacyl-sn-glycerol (dioctadecanoyl, n-C18:0) + UDPglucose -> H+ + Monoglucosyl-1,2 distearoylglycerol + UDP  (cytosol)

31. Stearoyl-UDP-glucosyltransferase diglucosyl
   Monoglucosyl-1,2 distearoylglycerol + UDPglucose -> Diglucosyl-1,2 distearoylglycerol + H+ + UDP  (cytosol)

32. stearoyl-lipoteichoic acid synthesis (n=24), linked, unsubstituted, EC 2.7.8.12
   24 CDPglycerol + Diglucosyl-1,2 distearoylglycerol <-> 24 CMP + 24 H+ + Stearoyllipoteichoic acid (n=24), linked, unsubstituted  (cytosol)

33. Stearoyl-lipoteichoic acsd synthesis n=24 linked glucose substituted
   Stearoyllipoteichoic acid (n=24), linked, unsubstituted + 24 UDPglucose <-> 24 H+ + Stearoyllipoteichoic acid (n=24), linked, glucose substituted + 24 UDP  (cytosol)

34. Stearoyl-lipoteichoic acid synthesis n=24 unlinked D-alanine substituted
   24 D-alanine + 24 ATP + Stearoyllipoteichoic acid (n=24), linked, unsubstituted -> 24 AMP + 24 H2O + 24 Diphosphate + Stearoyllipoteichoic acid (n=24), linked, D-alanine substituted  (cytosol)

35. stearoyl-lipoteichoic acid synthesis (n=24), linked, N-acetylglucosamine substituted, EC 2.7.8.-
   Stearoyllipoteichoic acid (n=24), linked, unsubstituted + 24 UDP-N-acetyl-alpha-D-glucosamine(2-) <-> 24 H+ + Stearoyllipoteichoic acid (n=24), linked, N-acetyl-D-glucosamine + 24 UDP  (cytosol)
   Genes: g.241173.CDS.1242

36. Tetradecanoyl-CoA(myristoyl)-glycerol-3-phosphate O-acyltransferase
   Glycerol 3-phosphate + Tetradecanoyl-CoA (n-C14:0CoA) <-> 1-tetradecanoyl-sn-glycerol 3-phosphate + CoA  (cytosol)
   Genes: g.241173.CDS.1065 and (g.241173.CDS.2864 or g.241173.CDS.2421)

37. dTDP-4-amino-4,6-dideoxy-D-glucose transaminase, EC 2.6.1.59
   dTDP-4-dehydro-6-deoxy-alpha-D-glucose(2-) + L-glutamate -> 2-Oxoglutarate + dTDP-4-amino-4,6-dideoxy-D-galactose  (cytosol)
   Genes: g.241173.CDS.1523

38. anteisoheptadecanoyl-lipoteichoic acid synthesis (n=24), linked, unsubstituted, EC 2.7.8.12
   24 CDPglycerol + Diglucosyl-1,2 dianteisoheptadecanoylglycerol <-> Anteisoheptadecanoyllipoteichoic acid (n=24), linked, unsubstituted + 24 CMP + 24 H+  (cytosol)

39. Anteisoheptadecanoyl-lipoteichoic acid synthesis n=24 linked glucose substituted
   Anteisoheptadecanoyllipoteichoic acid (n=24), linked, unsubstituted + 24 UDPglucose <-> Anteisoheptadecanoyllipoteichoic acid (n=24), linked, glucose substituted + 24 H+ + 24 UDP  (cytosol)

40. Anteisoheptadecanoyl-lipoteichoic acid synthesis n=24 unlinked D-alanine substituted
   Anteisoheptadecanoyllipoteichoic acid (n=24), linked, unsubstituted + 24 D-alanine + 24 ATP -> Anteisoheptadecanoyllipoteichoic acid (n=24), linked, D-alanine substituted + 24 AMP + 24 H2O + 24 Diphosphate  (cytosol)

41. anteisoheptadecanoyl-lipoteichoic acid synthesis (n=24), linked, N-acetylglucosamine substituted, EC 2.7.8.-
   Anteisoheptadecanoyllipoteichoic acid (n=24), linked, unsubstituted + 24 UDP-N-acetyl-alpha-D-glucosamine(2-) <-> Anteisoheptadecanoyllipoteichoic acid (n=24), linked, N-acetyl-D-glucosamine + 24 H+ + 24 UDP  (cytosol)
   Genes: g.241173.CDS.1242

42. myristoyl-lipoteichoic acid synthesis (n=24), linked, N-acetylglucosamine substituted, EC 2.7.8.-
   Myristoyllipoteichoic acid (n=24), linked, unsubstituted + 24 UDP-N-acetyl-alpha-D-glucosamine(2-) <-> 24 H+ + Myristoyllipoteichoic acid (n=24), linked, N-acetyl-D-glucosamine + 24 UDP  (cytosol)
   Genes: g.241173.CDS.1242

43. palmitoyl-lipoteichoic acid synthesis (n=24), linked, N-acetylglucosamine substituted, EC 2.7.8.-
   Palmitoyllipoteichoic acid (n=24), linked, unsubstituted + 24 UDP-N-acetyl-alpha-D-glucosamine(2-) <-> 24 H+ + Palmitoyllipoteichoic acid (n=24), linked, N-acetyl-D-glucosamine + 24 UDP  (cytosol)
   Genes: g.241173.CDS.1242

44. anteisopentadecanoyl-lipoteichoic acid synthesis (n=24), linked, N-acetylglucosamine substituted, EC 2.7.8.-
   Anteisopentadecanoyllipoteichoic acid (n=24), linked, unsubstituted + 24 UDP-N-acetyl-alpha-D-glucosamine(2-) <-> Anteisopentadecanoyllipoteichoic acid (n=24), linked, N-acetyl-D-glucosamine + 24 H+ + 24 UDP  (cytosol)
   Genes: g.241173.CDS.1242

45. isotetradecanoyl-lipoteichoic acid synthesis (n=24), linked, N-acetylglucosamine substituted, EC 2.7.8.-
   Isotetradecanoyllipoteichoic acid (n=24), linked, unsubstituted + 24 UDP-N-acetyl-alpha-D-glucosamine(2-) <-> 24 H+ + Isotetradecanoyllipoteichoic acid (n=24), linked, N-acetyl-D-glucosamine + 24 UDP  (cytosol)
   Genes: g.241173.CDS.1242

46. isopentadecanoyl-lipoteichoic acid synthesis (n=24), linked, N-acetylglucosamine substituted, EC 2.7.8.-
   Isopentadecanoyllipoteichoic acid (n=24), linked, unsubstituted + 24 UDP-N-acetyl-alpha-D-glucosamine(2-) <-> 24 H+ + Isopentadecanoyllipoteichoic acid (n=24), linked, N-acetyl-D-glucosamine + 24 UDP  (cytosol)
   Genes: g.241173.CDS.1242

47. isohexadecanoyl-lipoteichoic acid synthesis (n=24), linked, N-acetylglucosamine substituted, EC 2.7.8.-
   Isohexadecanoyllipoteichoic acid (n=24), linked, unsubstituted + 24 UDP-N-acetyl-alpha-D-glucosamine(2-) <-> 24 H+ + Isohexadecanoyllipoteichoic acid (n=24), linked, N-acetyl-D-glucosamine + 24 UDP  (cytosol)
   Genes: g.241173.CDS.1242

48. UDP-N-acetylenolpyruvoylglucosamine reductase, EC 1.1.1.158
   H+ + NADPH + UDP-N-acetyl-3-O-(1-carboxyvinyl)-D-glucosamine -> NADP+ + UDP-N-acetylmuramate  (cytosol)
   Genes: g.241173.CDS.95

49. UDP-N-acetylmuramoyl-L-alanine synthetase, EC 6.3.2.8
   L-alanine + ATP + UDP-N-acetylmuramate -> ADP + H+ + phosphate + UDP-N-acetylmuramoyl-L-alanine  (cytosol)
   Genes: g.241173.CDS.1855

50. UDP-N-acetylmuramoyl-L-alanyl-D-glutamate synthetase, EC 6.3.2.9
   ATP + D-Glutamate + UDP-N-acetylmuramoyl-L-alanine -> ADP + H+ + phosphate + UDP-N-acetylmuramoyl-L-alanyl-D-glutamate  (cytosol)
   Genes: g.241173.CDS.2680

51. UDP-N-acetylmuramoyl-L-alanyl-D-glutamyl-meso-2,6-diaminopimelate synthetase, EC 6.3.2.13
   meso-2,6-Diaminoheptanedioate + ATP + UDP-N-acetylmuramoyl-L-alanyl-D-glutamate -> ADP + H+ + phosphate + UDP-N-acetylmuramoyl-L-alanyl-D-gamma-glutamyl-meso-2,6-diaminopimelate  (cytosol)
   Genes: g.241173.CDS.896 or g.241173.CDS.2489 or g.241173.CDS.1260

52. UDP-N-acetylmuramoyl-L-alanyl-D-glutamyl-meso-2,6-diaminopimeloyl-D-alanyl-D-alanine synthetase, EC 6.3.2.15
   D-Alanyl-D-alanine + ATP + UDP-N-acetylmuramoyl-L-alanyl-D-gamma-glutamyl-meso-2,6-diaminopimelate -> ADP + H+ + phosphate + UDP-N-acetylmuramoyl-L-alanyl-D-glutamyl-meso-2,6-diaminopimeloyl-D-alanyl-D-alanine  (cytosol)
   Genes: g.241173.CDS.2536

53. Undecaprenyl diphosphate synthase, EC 2.5.1.31
   Farnesyl diphosphate + 8 Isopentenyl diphosphate -> 8 Diphosphate + Undecaprenyl diphosphate  (cytosol)
   Genes: g.241173.CDS.2836

54. URFGTT, EC 2.1.1.-
   2-Octaprenyl-6-methoxy-1,4-benzoquinone + S-Adenosyl-L-methionine -> 2-Octaprenyl-3-methyl-6-methoxy-1,4-benzoquinone + S-Adenosyl-L-homocysteine + H+  (cytosol)
   Genes: g.241173.CDS.2847